L-tryptophan biosynthesis in Pigmentiphaga kullae

Class: Amino-acid biosynthesis. Proteins placed by automatic annotation (unreviewed entries).

Sub-pathway: L-tryptophan from chorismate
Step 2 of 5: anthranilate phosphoribosyltransferase (EC 2.4.2.18). Genes: trpD (EV675_0006, A0A4Q7NGF2)
  N-(5-phospho-beta-D-ribosyl)anthranilate + diphosphate = 5-phospho-alpha-D-ribose 1-diphosphate + anthranilate [RHEA:11768]
Step 3 of 5: phosphoribosylanthranilate isomerase (EC 5.3.1.24). Genes: trpF (EV675_2942, A0A4Q7NBH9)
  N-(5-phospho-beta-D-ribosyl)anthranilate = 1-(2-carboxyphenylamino)-1-deoxy-D-ribulose 5-phosphate [RHEA:21540]
Step 4 of 5: indole-3-glycerol-phosphate synthase (EC 4.1.1.48). Genes: trpC (EV675_0005, A0A4Q7NGQ7)
  1-(2-carboxyphenylamino)-1-deoxy-D-ribulose 5-phosphate + H(+) = (1S,2R)-1-C-(indol-3-yl)glycerol 3-phosphate + CO2 + H2O [RHEA:23476]
Step 5 of 5: tryptophan synthase (EC 4.2.1.20). Genes: trpB (EV675_2943, A0A4Q7NBT8), trpA (EV675_2944, A0A4V2F2W8)
  (1S,2R)-1-C-(indol-3-yl)glycerol 3-phosphate + L-serine = D-glyceraldehyde 3-phosphate + L-tryptophan + H2O [RHEA:10532]
